Chorismate biosynthesis in Sphingomonas cavernae

Class: Metabolic intermediate biosynthesis. Proteins placed by automatic annotation (unreviewed entries).

Sub-pathway: chorismate from D-erythrose 4-phosphate and phosphoenolpyruvate
Step 2 of 7: 3-dehydroquinate synthase (EC 4.2.3.4). Genes: aroB (D3876_01190, A0A418WP79)
  7-phospho-2-dehydro-3-deoxy-D-arabino-heptonate = 3-dehydroquinate + phosphate [RHEA:21968]
Step 3 of 7: 3-dehydroquinate dehydratase (EC 4.2.1.10). Genes: aroQ (D3876_17080, A0A418W6Q8)
  3-dehydroquinate = 3-dehydroshikimate + H2O [RHEA:21096]
Step 4 of 7: shikimate dehydrogenase (NADP(+)) (EC 1.1.1.25). Genes: aroE (D3876_05380, A0A418WR51)
  shikimate + NADP(+) = 3-dehydroshikimate + NADPH + H(+) [RHEA:17737]
Step 5 of 7: shikimate kinase (EC 2.7.1.71). Genes: aroK (D3876_01185, A0A418WP78)
  shikimate + ATP = 3-phosphoshikimate + ADP + H(+) [RHEA:13121]
Step 6 of 7: 3-phosphoshikimate 1-carboxyvinyltransferase (EC 2.5.1.19). Genes: aroA (D3876_16845, A0A418W826)
  3-phosphoshikimate + phosphoenolpyruvate = 5-O-(1-carboxyvinyl)-3-phosphoshikimate + phosphate [RHEA:21256]
Step 7 of 7: chorismate synthase (EC 4.2.3.5). Genes: aroC (D3876_02785, A0A418WPX0)
  5-O-(1-carboxyvinyl)-3-phosphoshikimate = chorismate + phosphate [RHEA:21020]
